# Quorum sensing - Candidatus Nitrososphaera evergladensis
KEGG pathway nev02024
Organism: Candidatus Nitrososphaera evergladensis (Prokaryotes > Archaea > Nitrososphaerota > Nitrososphaera)
Genes are placed on KEGG's reference pathway by orthology. The organism may not use every step.
Class: Cellular Processes > Cellular community - prokaryotes

Quorum sensing (QS) is a regulatory system that allows bacteria to share information about cell density and adjust gene expression accordingly. All QS bacteria produce and release chemical signal molecules called autoinducers (AIs) that increase in concentration as a function of cell density. The most commonly studied AIs belong to one of the following three categories: acylated homoserine lactones, also referred to as AI-1, used by Gram-negative bacteria; peptide signals, used by Gram-positive bacteria; and AI-2, used by both Gram-negative and Gram-positive bacteria. QS can be divided into at least 4 steps: production of AIs by the bacterial cell; release of AIs, either actively or passively, into the surrounding environment; recognition of AIs by specific receptors; and leading to changes in gene regulation once they exceed a threshold concentration. The processes controlled by QS include virulence, competence, conjugation, antibiotic production, motility, sporulation, and biofilm formation.

Genes
NTE_01784: anthranilate synthase, component I [K01657; EC 4.1.3.27]
NTE_01906: anthranilate synthase, component II [K01658; EC 4.1.3.27]
NTE_02180: DhnA-type fructose-1,6-bisphosphate aldolase-like enzyme [K08321; EC 2.3.1.245]
NTE_03427: P pilus assembly protein, porin PapC [K20276]
NTE_02664: putative Ig domain-containing protein [K20276]
NTE_00773: putative solute binding protein [K02035]
NTE_00772: ABC-type dipeptide/oligopeptide/nickel transport system, permease component [K02033]
NTE_00771: ABC-type dipeptide/oligopeptide/nickel transport system, permease component [K02034]
NTE_01674: oligopeptide/dipeptide ABC transporter, ATP-binding protein [K02031]
NTE_01292: signal recognition particle-docking protein FtsY [K03110]
NTE_00776: signal recognition particle subunit FFH/SRP54 (srp54) [K03106; EC 3.6.5.4]
